AGORA2 Erwinia rhapontici BIGb0435: Naphthalene degradation
Organism: Erwinia rhapontici BIGb0435
3 reactions and 1 gene.

- 4-Hydroxymethylsalicylate + 2 H+ + NADH + O2 -> 4-Hydroxymethylcatechol + CO2 + H2O + NAD+ in the cytosol. salicylate,NADH:oxygen oxidoreductase (EC 1.14.13.1), encoded by Erwinia_rhapontici_BIGb0435__.RAST.CDS.1209. MetaNetX MNXR74932.
- 2 H+ + m-Cresotic acid + NADH + O2 -> 4-Methylcatechol + CO2 + H2O + NAD+ in the cytosol. salicylate,NADH:oxygen oxidoreductase (EC 1.14.13.1), encoded by Erwinia_rhapontici_BIGb0435__.RAST.CDS.1209. MetaNetX MNXR60327.
- 3-Methylsalicylate + 2 H+ + NADH + O2 -> 3-Methylcatechol + CO2 + H2O + NAD+ in the cytosol. salicylate,NADH:oxygen oxidoreductase (EC 1.14.13.1), encoded by Erwinia_rhapontici_BIGb0435__.RAST.CDS.1209. MetaNetX MNXR60320.